# RNA processing > pre-mRNA splicing > spliceosome assembly and disassembly > RNA helicase activities > RNA helicase (Prp2)

Organism: Helianthus annuus
Source: MapMan bin assignment (PLAZA 5.0)

Genes assigned to this bin (3):
- HanXRQChr09g0270171
- HanXRQChr12g0377681
- HanXRQChr10g0308651

Identifier: 16.2.7.1.5
Parent bin: RNA processing > pre-mRNA splicing > spliceosome assembly and disassembly > RNA helicase activities
